Pathway: Pentose phosphate pathway - Acidithiobacillus ferrianus
KEGG pathway afh00030
Organism: Acidithiobacillus ferrianus (Prokaryotes > Bacteria > other Pseudomonadota > Acidithiobacillus)
Projected from a reference pathway through KEGG orthologs, so not all of it need apply to this organism.
Only part of this genome's gene assignments is listed here.
Class: Metabolism > Carbohydrate metabolism

The pentose phosphate pathway is a process of glucose turnover that produces NADPH as reducing equivalents and pentoses as essential parts of nucleotides. There are two different phases in the pathway. One is irreversible oxidative phase in which glucose-6P is converted to ribulose-5P by oxidative decarboxylation, and NADPH is generated. The other is reversible non-oxidative phase in which phosphorylated sugars are interconverted to generate xylulose-5P, ribulose-5P, and ribose-5P. Phosphoribosyl pyrophosphate (PRPP) formed from ribose-5P is an activated compound used in the biosynthesis of histidine and purine/pyrimidine nucleotides. This pathway map also shows the Entner-Doudoroff pathway where 6-P-gluconate is dehydrated and then cleaved into pyruvate and glyceraldehyde-3P.

## Pentose phosphate pathway (Pentose phosphate cycle) (module M00004, complete in this genome)
Step 1: beta-D-Glucose 6-phosphate => D-Glucono-1,5-lactone 6-phosphate. beta-D-Glucose 6-phosphate + NADP+ <=> D-Glucono-1,5-lactone 6-phosphate + NADPH + H+ (R02736, EC 1.1.1.363, 1.1.1.49). Catalysed by glucose-6-phosphate 1-dehydrogenase: zwf (GL267_008440). Alternatively: beta-D-Glucose 6-phosphate + NAD+ <=> D-Glucono-1,5-lactone 6-phosphate + NADH + H+ (R10907, EC 1.1.1.363). Catalysed by glucose-6-phosphate 1-dehydrogenase: zwf.
Step 2: D-Glucono-1,5-lactone 6-phosphate => 6-Phospho-D-gluconate. D-Glucono-1,5-lactone 6-phosphate + H2O <=> 6-Phospho-D-gluconate (R02035, EC 3.1.1.31). Catalysed by 6-phosphogluconolactonase: pgl (GL267_013740).
Step 3: 6-Phospho-D-gluconate => D-Ribulose 5-phosphate. 6-Phospho-D-gluconate + NADP+ <=> D-Ribulose 5-phosphate + CO2 + NADPH + H+ (R01528, EC 1.1.1.44). Catalysed by 6-phosphogluconate dehydrogenase: gnd (GL267_008435). Alternatively: 6-Phospho-D-gluconate + NAD+ <=> D-Ribulose 5-phosphate + CO2 + NADH + H+ (R10221, EC 1.1.1.343). Catalysed by 6-phosphogluconate dehydrogenase: gnd.
Step 4: D-Ribulose 5-phosphate <=> D-Xylulose 5-phosphate (R01529, EC 5.1.3.1). Catalysed by ribulose-phosphate 3-epimerase: rpe (GL267_014845).
Step 5: From the product of step 3: D-Ribulose 5-phosphate <=> D-Ribose 5-phosphate. D-Ribose 5-phosphate <=> D-Ribulose 5-phosphate (R01056, EC 5.3.1.6). Catalysed by ribose 5-phosphate isomerase A: rpiA (GL267_010275).
Step 6: D-Ribose 5-phosphate + D-Xylulose 5-phosphate <=> Sedoheptulose 7-phosphate + D-Glyceraldehyde 3-phosphate. Sedoheptulose 7-phosphate + D-Glyceraldehyde 3-phosphate <=> D-Ribose 5-phosphate + D-Xylulose 5-phosphate (R01641, EC 2.2.1.1). Catalysed by transketolase: tkt (GL267_014870).
Step 7: Sedoheptulose 7-phosphate + D-Glyceraldehyde 3-phosphate <=> D-Erythrose 4-phosphate + D-Fructose 6-phosphate (R08575, EC 2.2.1.2). Catalysed by transaldolase: tal (GL267_002110).
Step 8: D-Erythrose 4-phosphate + D-Xylulose 5-phosphate <=> D-Fructose 6-phosphate + D-Glyceraldehyde 3-phosphate. D-Fructose 6-phosphate + D-Glyceraldehyde 3-phosphate <=> D-Erythrose 4-phosphate + D-Xylulose 5-phosphate (R01067, EC 2.2.1.1). Catalysed by transketolase: tkt.
Step 9: D-Fructose 6-phosphate <=> alpha-D-Glucose 6-phosphate. alpha-D-Glucose 6-phosphate <=> D-Fructose 6-phosphate (R13199, EC 5.3.1.9). Catalysed by glucose-6-phosphate isomerase: pgi (GL267_001175).
Step 10: alpha-D-Glucose 6-phosphate <=> beta-D-Glucose 6-phosphate (R02739, EC 5.3.1.9). Catalysed by glucose-6-phosphate isomerase: pgi.

## Further reactions
* D-Fructose 1,6-bisphosphate => D-Fructose 6-phosphate. D-Fructose 1,6-bisphosphate + H2O <=> D-Fructose 6-phosphate + Orthophosphate (R00762, EC 3.1.3.11). Catalysed by fructose-1,6-bisphosphatase II: glpX (GL267_014875).
* alpha-D-Glucose 6-phosphate <=> beta-D-Fructose 6-phosphate (R02740, EC 5.3.1.9). Catalysed by glucose-6-phosphate isomerase: pgi.
* D-Ribose 1,5-bisphosphate => 5-Phospho-alpha-D-ribose 1-diphosphate. D-Ribose 1,5-bisphosphate + ATP <=> 5-Phospho-alpha-D-ribose 1-diphosphate + ADP (R06836, EC 2.7.4.23). Catalysed by ribose 1,5-bisphosphokinase: GL267_012450.

## Modules complete in this genome
* Pentose phosphate pathway (Pentose phosphate cycle) (M00004)
* Pentose phosphate pathway, oxidative phase, glucose-6P => ribulose-5P (M00006)
* Pentose phosphate pathway, non-oxidative phase, fructose-6P => ribose-5P (M00007)
